Organism: Nostoc commune NIES-4072. Proteins placed by automatic annotation (unreviewed entries).

Member: 15-cis-phytoene desaturase (EC 1.3.5.5). Genes: NIES4072_56820 (A0A2R5FTA0)
  2 a plastoquinone + 15-cis-phytoene = 9,9',15-tri-cis-zeta-carotene + 2 a plastoquinol [RHEA:30287]
Member: 9,9'-di-cis-zeta-carotene desaturase (EC 1.3.5.6). Genes: NIES4072_33960 (A0A2R5FLQ8)
  9,9'-di-cis-zeta-carotene + 2 a quinone = 7,7',9,9'-tetra-cis-lycopene + 2 a quinol [RHEA:30955]

Pathway: lycopene biosynthesis (carotenoid biosynthesis) in Nostoc commune NIES-4072.
